Organism: Rattus norvegicus

Inferred computationally, by protein orthology, from the curated human pathway; names of forms and residue numbers follow that pathway's proteins.

Steps, following the curated links (steps without a link are placed after those that make their inputs):

Step 1. TP73 tetramer translocates to the nucleus
TP73 Tetramer [cytosol] => TP73 Tetramer [nucleoplasm]
Where:
  TP73 Tetramer = complex of 4 TP73
PMID: 11847229
Followed by: step 5

Step 2. ITCH polyubiquitinates TP73
TP73 Tetramer + 12 ubiquitin => PolyUb-TP73 tetramer
Compartment: cytosol
Enzyme or catalyst: ITCH, ubiquitin protein ligase activity (EC 2.3.2.-)
Where:
  ubiquitin = any of Uba52(1-76), Ubc(1-76), UBB(1-76), Rps27a(1-76)
  PolyUb-TP73 tetramer = complex of 4 PolyUb-TP73 (Tp73)
  PolyUb-TP73 (Tp73): with ubiquitinylated lysine
PMID: 18701449, 15678106
Followed by: step 3

Step 3. 26S proteasome degrades TP73 polyubiquitinated by ITCH
PolyUb-TP73 tetramer => 12 ubiquitin
Compartment: cytosol
Enzyme or catalyst: 26S proteasome, endopeptidase activity
Where:
  26S proteasome = complex of 20S core particle, 19S regulatory particle
  20S core particle = complex of 2 20S CP outer ring, 2 20S CP inner ring
  20S CP outer ring = complex of PSMA2, PSMA4, PSMA3, PSMA5, PSMA7, PSMA6, PSMA1
  20S CP inner ring = complex of PSMB2, PSMB4, PSMB1, Homologues of PSMB6, PSMB3, PSMB5, PSMB7
  Homologues of PSMB6 = any of Psmb6l1(35-239), PSMB6
  19S regulatory particle = complex of 19S RP base, 19S RP lid
  19S RP base = complex of PSMC2:PSMC1:PSMD2, ADRM1, PSMC4:PSMC5, PSMC3:PSMC6, PSMD1
  PSMC2:PSMC1:PSMD2 = complex of PSMC2:PSMC1, PSMD2
  PSMC2:PSMC1 = complex of PSMC1, PSMC2
  PSMC4:PSMC5 = complex of PSMC5, PSMC4
  PSMC3:PSMC6 = complex of PSMC3, Ghost homologue of PSMC6
  19S RP lid = complex of PSMD8, 19S RP lid particle 2
  19S RP lid particle 2 = complex of 19S RP Lid Module 1, 19S RP lid particle 3
  19S RP Lid Module 1 = complex of PSMD11, PSMD7:PSMD12:PSMD13:PSMD14
  PSMD7:PSMD12:PSMD13:PSMD14 = complex of PSMD12, PSMD13, Q4V8E2, PSMD7
  19S RP lid particle 3 = complex of A0A8I5ZNE7, Ghost homologue of SEM1, PSMD6
PMID: 15678106

Step 4. ABL1 phosphorylates YAP1
ATP + YAP1 => phospho-Yap1 {O4'-phospho-L-tyrosine at 407} + ADP
Compartment: nucleoplasm
Enzyme or catalyst: p-S456-ABL1 (Abl1), protein tyrosine kinase activity (EC 2.7.10.2)
Where:
  p-S456-ABL1 (Abl1): with O-phospho-L-serine at 456
PMID: 18280240
Follows, from another pathway: Activated ATM phosphorylates ABL1
Followed by: step 5

Step 5. YAP1 binds TP73
phospho-Yap1 {O4'-phospho-L-tyrosine at 407} + TP73 Tetramer => p-Y407-YAP1:TP73 tetramer
Compartment: nucleoplasm
Where:
  p-Y407-YAP1:TP73 tetramer = complex of phospho-Yap1 {O4'-phospho-L-tyrosine at 407}, TP73 Tetramer
PMID: 18280240, 18701449

Step 6. RUNX1 binds the core TAL1 complex
TAL1 core complex + RUNX1:CBFB => RUNX1:CBFB:TAL1 core complex
Compartment: nucleoplasm
Positive regulators: CAK
Where:
  TAL1 core complex = complex of TAL1, E2A/HEB, GATA1-3, LMO1,LMO2, A0A8I6G409
  E2A/HEB = any of TCF3, TCF12
  GATA1-3 = any of GATA1, GATA2, Q99NH5
  LMO1,LMO2 = any of Lmo3, LMO2
  RUNX1:CBFB = complex of RUNX1, Cbfb
  RUNX1:CBFB:TAL1 core complex = complex of TAL1 core complex, RUNX1:CBFB
  CAK = complex of MNAT1, CDK7, CCNH
PMID: 21571218, 25043025, 20887958, 22897851, 27137657, 25394790
Follows, from another pathway: CBFB binds RUNX1

Step 7. KMT2A (MLL) binds RUNX1
RUNX1:CBFB + KMT2A => RUNX1:CBFB:KMT2A
Compartment: nucleoplasm
Where:
  RUNX1:CBFB:KMT2A = complex of RUNX1:CBFB, KMT2A
PMID: 22012064
Follows, from another pathway: CBFB binds RUNX1

Step 8. RUNX1 binds YAP1
RUNX1:CBFB + YAP1 => RUNX1:CBFB:YAP1
Compartment: nucleoplasm
Negative regulators: p-S456-ABL1 (Abl1)
Where:
  RUNX1:CBFB:YAP1 = complex of RUNX1:CBFB, YAP1
PMID: 18701449, 18280240
Follows, from another pathway: CBFB binds RUNX1

Participating genes (54): A0A8I5ZNE7, A0A8I6G409, Abl1, Adrm1, Cbfb, Ccnh, Cdk7, Gata1, Gata2, Itch, Kmt2a, Lmo2, Lmo3, Mnat1, Psma1, Psma2, Psma3, Psma4, Psma5, Psma6, Psma7, Psmb1, Psmb2, Psmb3, Psmb4, Psmb5, Psmb6, Psmb6l1, Psmb7, Psmc1, Psmc2, Psmc3, Psmc4, Psmc5, Psmd1, Psmd11, Psmd12, Psmd13, Psmd2, Psmd6, Psmd7, Psmd8, Q4V8E2, Q99NH5, Rps27a, Runx1, Tal1, Tcf12, Tcf3, Tp73, Uba52, Ubb, Ubc, Yap1

Name of the pathway: RUNX1 regulates transcription of genes involved in differentiation of HSCs
Reactome R-RNO-8939236; GO: regulation of hematopoietic stem cell differentiation (GO:1902036)

Parent pathway: Transcriptional regulation by RUNX1

PMID: 25749719, 22012064, 22897851, 18787208, 25394790